Spermidine biosynthesis in Mycobacterium ulcerans Agy99

Class: Amine and polyamine biosynthesis. Proteins placed by automatic annotation (unreviewed entries).

Sub-pathway: spermidine from putrescine
Step 1 of 1: spermidine synthase (EC 2.5.1.16). Genes: speE (MUL_1708, A0PPC5)
  S-adenosyl 3-(methylsulfanyl)propylamine + putrescine = S-methyl-5'-thioadenosine + spermidine + H(+) [RHEA:12721]
